Organism: Cucumis sativus
Source: MapMan bin assignment (MapMan store resource 536)

Genes assigned to this bin (1):
- csav3_7g024510

MapMan bin: Protein biosynthesis > ribosome biogenesis > small ribosomal subunit (SSU) > SSU proteome > component uS13
Identifier: 17.1.3.1.18
Parent bin: Protein biosynthesis > ribosome biogenesis > small ribosomal subunit (SSU) > SSU proteome
